Pathway: Citrate cycle (TCA cycle) - Blattabacterium sp. BPLAN (Periplaneta americana)
KEGG pathway bpi00020
Organism: Blattabacterium sp. BPLAN (Periplaneta americana) (Prokaryotes > Bacteria > Bacteroidota > Blattabacterium)
The steps and any description are KEGG's general ones. This genome's genes are matched to them by orthology.
Class: Metabolism > Carbohydrate metabolism

The citrate cycle (TCA cycle, Krebs cycle) is an important aerobic pathway for the final steps of the oxidation of carbohydrates and fatty acids. The cycle starts with acetyl-CoA, the activated form of acetate, derived from glycolysis and pyruvate oxidation for carbohydrates and from beta oxidation of fatty acids. The two-carbon acetyl group in acetyl-CoA is transferred to the four-carbon compound of oxaloacetate to form the six-carbon compound of citrate. In a series of reactions two carbons in citrate are oxidized to CO2 and the reaction pathway supplies NADH for use in the oxidative phosphorylation and other metabolic processes. The pathway also supplies important precursor metabolites including 2-oxoglutarate. At the end of the cycle the remaining four-carbon part is transformed back to oxaloacetate. According to the genome sequence data, many organisms seem to lack genes for the full cycle, but contain genes for specific segments.

Citrate cycle, second carbon oxidation, 2-oxoglutarate => oxaloacetate (module M00011, complete in this genome)
(1) 2-Oxoglutarate + Enzyme N6-(lipoyl)lysine => [Dihydrolipoyllysine-residue succinyltransferase] S-succinyldihydrolipoyllysine. 2-Oxoglutarate + Thiamin diphosphate <=> 3-Carboxy-1-hydroxypropyl-ThPP + CO2 (R00621, EC 1.2.4.2). Catalysed by 2-oxoglutarate dehydrogenase E1 component: kgd (BPLAN_044). Then: 3-Carboxy-1-hydroxypropyl-ThPP + Enzyme N6-(lipoyl)lysine <=> [Dihydrolipoyllysine-residue succinyltransferase] S-succinyldihydrolipoyllysine + Thiamin diphosphate (R03316, EC 1.2.4.2). Catalysed by 2-oxoglutarate dehydrogenase E1 component: kgd. Alternatively: 2-Oxoglutarate + Enzyme N6-(lipoyl)lysine <=> [Dihydrolipoyllysine-residue succinyltransferase] S-succinyldihydrolipoyllysine + CO2 (R01700, EC 1.2.4.2). Catalysed by 2-oxoglutarate dehydrogenase E1 component: kgd.
(2) [Dihydrolipoyllysine-residue succinyltransferase] S-succinyldihydrolipoyllysine <=> Succinyl-CoA + Enzyme N6-(dihydrolipoyl)lysine. Succinyl-CoA + Enzyme N6-(dihydrolipoyl)lysine <=> CoA + [Dihydrolipoyllysine-residue succinyltransferase] S-succinyldihydrolipoyllysine (R02570, EC 2.3.1.61). Catalysed by 2-oxoglutarate dehydrogenase E2 component (dihydrolipoamide succinyltransferase): sucB (BPLAN_005), sucB (BPLAN_045).
(3) Enzyme N6-(dihydrolipoyl)lysine <=> Enzyme N6-(lipoyl)lysine. Enzyme N6-(dihydrolipoyl)lysine + NAD+ <=> Enzyme N6-(lipoyl)lysine + NADH + H+ (R07618, EC 1.8.1.4). Catalysed by dihydrolipoyl dehydrogenase: lpdA (BPLAN_421), lpdA (BPLAN_486).
(4) Succinyl-CoA <=> Succinate. ATP + Succinate + CoA <=> ADP + Orthophosphate + Succinyl-CoA (R00405, EC 6.2.1.5). Catalysed by succinyl-CoA synthetase alpha subunit: sucD (BPLAN_594); succinyl-CoA synthetase beta subunit: sucC (BPLAN_049).
(5) Succinate <=> Fumarate. Quinone + Succinate <=> Hydroquinone + Fumarate (R02164, EC 1.3.5.1). Catalysed by succinate dehydrogenase flavoprotein subunit: sdhA (BPLAN_481); succinate dehydrogenase iron-sulfur subunit: sdhB (BPLAN_480); succinate dehydrogenase cytochrome b subunit: sdhC (BPLAN_482).
(6) Fumarate <=> (S)-Malate. (S)-Malate <=> Fumarate + H2O (R01082, EC 4.2.1.2). Catalysed by fumarate hydratase, class II: fumC (BPLAN_105).
(7) (S)-Malate <=> Oxaloacetate. (S)-Malate + NAD+ <=> Oxaloacetate + NADH + H+ (R00342, EC 1.1.1.37). Catalysed by malate dehydrogenase: mdh (BPLAN_024).

Pyruvate oxidation, pyruvate => acetyl-CoA (module M00307, complete in this genome)
(1) Pyruvate + Thiamin diphosphate => 2-(alpha-Hydroxyethyl)thiamine diphosphate. Pyruvate + Thiamin diphosphate <=> 2-(alpha-Hydroxyethyl)thiamine diphosphate + CO2 (R00014, EC 1.2.4.1). Catalysed by pyruvate dehydrogenase E1 component subunit alpha: acoA (BPLAN_536); pyruvate dehydrogenase E1 component subunit beta: pdhB (BPLAN_194).
(2) 2-(alpha-Hydroxyethyl)thiamine diphosphate + Enzyme N6-(lipoyl)lysine <=> [Dihydrolipoyllysine-residue acetyltransferase] S-acetyldihydrolipoyllysine + Thiamin diphosphate (R03270, EC 1.2.4.1). Catalysed by pyruvate dehydrogenase E1 component subunit alpha: acoA; pyruvate dehydrogenase E1 component subunit beta: pdhB.
(3) [Dihydrolipoyllysine-residue acetyltransferase] S-acetyldihydrolipoyllysine <=> Acetyl-CoA + Enzyme N6-(dihydrolipoyl)lysine. Acetyl-CoA + Enzyme N6-(dihydrolipoyl)lysine <=> CoA + [Dihydrolipoyllysine-residue acetyltransferase] S-acetyldihydrolipoyllysine (R02569, EC 2.3.1.12). Catalysed by pyruvate dehydrogenase E2 component (dihydrolipoyllysine-residue acetyltransferase): aceF (BPLAN_537).
  Alternative to steps 1-3: Pyruvate => Acetyl-CoA. Pyruvate + CoA + NAD+ <=> Acetyl-CoA + CO2 + NADH + H+ (R00209, EC 1.2.1.104). Catalysed by pyruvate dehydrogenase E1 component subunit alpha: acoA; pyruvate dehydrogenase E1 component subunit beta: pdhB; dihydrolipoyl dehydrogenase: lpdA; pyruvate dehydrogenase E2 component (dihydrolipoyllysine-residue acetyltransferase): aceF.
(4) Enzyme N6-(dihydrolipoyl)lysine <=> Enzyme N6-(lipoyl)lysine. Reaction R07618 (lpdA), as in step 3 of module M00011.

Further reactions
  Oxaloacetate => Phosphoenolpyruvate. ATP + Oxaloacetate <=> ADP + Phosphoenolpyruvate + CO2 (R00341, EC 4.1.1.49). Catalysed by phosphoenolpyruvate carboxykinase (ATP): pck (BPLAN_557).

Compounds on the reference map, across all species
Pyruvate; Acetyl-CoA; 2-Oxoglutarate; Oxaloacetate; Succinate; Thiamin diphosphate; Phosphoenolpyruvate; Succinyl-CoA; Fumarate; (S)-Malate; Citrate; Isocitrate; cis-Aconitate; 2-(alpha-Hydroxyethyl)thiamine diphosphate; Oxalosuccinate; 3-Carboxy-1-hydroxypropyl-ThPP; Enzyme N6-(lipoyl)lysine; Enzyme N6-(dihydrolipoyl)lysine; [Dihydrolipoyllysine-residue succinyltransferase] S-succinyldihydrolipoyllysine; [Dihydrolipoyllysine-residue acetyltransferase] S-acetyldihydrolipoyllysine

Modules complete in this genome
  Citrate cycle, second carbon oxidation, 2-oxoglutarate => oxaloacetate (M00011)
  Gluconeogenesis, oxaloacetate => fructose-6P (M00003)
  Pyruvate oxidation, pyruvate => acetyl-CoA (M00307)

Related pathways
  Glycolysis / Gluconeogenesis; Fatty acid biosynthesis; Oxidative phosphorylation; Arginine biosynthesis; Alanine, aspartate and glutamate metabolism; Valine, leucine and isoleucine degradation; Tyrosine metabolism; D-Amino acid metabolism; Glyoxylate and dicarboxylate metabolism
